Bacterial cellulose biosynthesis in Caballeronia ptereochthonis

Class: Glycan metabolism. Proteins placed by automatic annotation (unreviewed entries).

Other members. Genes: AWB83_01081 (A0A157ZVY5), AWB83_01085 (A0A157ZW48), AWB83_01082 (A0A157ZW67)
